MapMan bin: Protein homeostasis > autophagy > phagophore expansion > ATG12-ATG5-ATG16 conjugation system
Species: Daucus carota
Database: MapMan bin assignment (PLAZA 5.0)
Identifier: 19.3.3.3
Parent bin: Protein homeostasis > autophagy > phagophore expansion
Child terms with annotated genes: Protein homeostasis > autophagy > phagophore expansion > ATG12-ATG5-ATG16 conjugation system > ubiquitin-fold protein (ATG12) (1); Protein homeostasis > autophagy > phagophore expansion > ATG12-ATG5-ATG16 conjugation system > regulatory factor (ATG5) (1); Protein homeostasis > autophagy > phagophore expansion > ATG12-ATG5-ATG16 conjugation system > regulatory factor (ATG16) (3); Protein homeostasis > autophagy > phagophore expansion > ATG12-ATG5-ATG16 conjugation system > ATG12-conjugation E2 protein (ATG10) (1)

Protein homeostasis > autophagy > phagophore expansion > ATG12-ATG5-ATG16 conjugation system > ubiquitin-fold protein (ATG12) (1):
DCAR_022696

Protein homeostasis > autophagy > phagophore expansion > ATG12-ATG5-ATG16 conjugation system > regulatory factor (ATG5) (1):
- DCAR_003407

Protein homeostasis > autophagy > phagophore expansion > ATG12-ATG5-ATG16 conjugation system > regulatory factor (ATG16) (3):
DCAR_026196 DCAR_007461 DCAR_011471

Protein homeostasis > autophagy > phagophore expansion > ATG12-ATG5-ATG16 conjugation system > ATG12-conjugation E2 protein (ATG10) (1):
- DCAR_018609
